A KEGG organism pathway
Organism: Actinacidiphila glaucinigra (Prokaryotes > Bacteria > Actinomycetota > Actinacidiphila)
Projected from a reference pathway through KEGG orthologs, so not all of it need apply to this organism.

## Reaction sequence 1 (genes listed for only part of it)
(1) Palmitoyl-CoA => trans-Hexadec-2-enoyl-CoA. Palmitoyl-CoA + FAD <=> trans-Hexadec-2-enoyl-CoA + FADH2 (R01279, EC 1.3.8.7, 1.3.8.8). Catalysed by acyl-CoA dehydrogenase: OIE69_12100, OIE69_26235, OIE69_30910; long-chain-acyl-CoA dehydrogenase: OIE69_06850, OIE69_25420.
(2) trans-Hexadec-2-enoyl-CoA <=> (S)-3-Hydroxyhexadecanoyl-CoA. (S)-3-Hydroxyhexadecanoyl-CoA <=> trans-Hexadec-2-enoyl-CoA + H2O (R04738, EC 4.2.1.17). Catalysed by enoyl-CoA hydratase: OIE69_14335; 3-hydroxyacyl-CoA dehydrogenase / enoyl-CoA hydratase / 3-hydroxybutyryl-CoA epimerase: OIE69_06840.
(3) (S)-3-Hydroxyhexadecanoyl-CoA <=> 3-Oxopalmitoyl-CoA. (S)-3-Hydroxyhexadecanoyl-CoA + NAD+ <=> 3-Oxopalmitoyl-CoA + NADH + H+ (R04737, EC 1.1.1.35). Catalysed by 3-hydroxyacyl-CoA dehydrogenase / enoyl-CoA hydratase / 3-hydroxybutyryl-CoA epimerase: OIE69_06840.
(4) 3-Oxopalmitoyl-CoA <=> Tetradecanoyl-CoA + Acetyl-CoA. Tetradecanoyl-CoA + Acetyl-CoA <=> CoA + 3-Oxopalmitoyl-CoA (R03991, EC 2.3.1.16). Catalysed by acetyl-CoA acyltransferase: OIE69_11950, OIE69_15325, OIE69_17830, OIE69_27535.
(5) Tetradecanoyl-CoA => trans-Tetradec-2-enoyl-CoA. Tetradecanoyl-CoA + FAD <=> trans-Tetradec-2-enoyl-CoA + FADH2 (R03990, EC 1.3.8.7, 1.3.8.8). Catalysed by acyl-CoA dehydrogenase: OIE69_12100, OIE69_26235, OIE69_30910; long-chain-acyl-CoA dehydrogenase: OIE69_06850, OIE69_25420.
(6) trans-Tetradec-2-enoyl-CoA <=> (S)-3-Hydroxytetradecanoyl-CoA. (S)-3-Hydroxytetradecanoyl-CoA <=> trans-Tetradec-2-enoyl-CoA + H2O (R04740, EC 4.2.1.17). Catalysed by enoyl-CoA hydratase: OIE69_14335; 3-hydroxyacyl-CoA dehydrogenase / enoyl-CoA hydratase / 3-hydroxybutyryl-CoA epimerase: OIE69_06840.
(7) (S)-3-Hydroxytetradecanoyl-CoA <=> 3-Oxotetradecanoyl-CoA. (S)-3-Hydroxytetradecanoyl-CoA + NAD+ <=> 3-Oxotetradecanoyl-CoA + NADH (R04739, EC 1.1.1.35). Catalysed by 3-hydroxyacyl-CoA dehydrogenase / enoyl-CoA hydratase / 3-hydroxybutyryl-CoA epimerase: OIE69_06840.
(8) 3-Oxotetradecanoyl-CoA <=> Lauroyl-CoA + Acetyl-CoA. Lauroyl-CoA + Acetyl-CoA <=> CoA + 3-Oxotetradecanoyl-CoA (R03858, EC 2.3.1.16). Catalysed by acetyl-CoA acyltransferase: OIE69_11950, OIE69_15325, OIE69_17830, OIE69_27535.
(9) Lauroyl-CoA => 2-trans-Dodecenoyl-CoA. Lauroyl-CoA + FAD <=> 2-trans-Dodecenoyl-CoA + FADH2 (R03857, EC 1.3.8.7, 1.3.8.8). Catalysed by acyl-CoA dehydrogenase: OIE69_12100, OIE69_26235, OIE69_30910; long-chain-acyl-CoA dehydrogenase: OIE69_06850, OIE69_25420.
(10) 2-trans-Dodecenoyl-CoA <=> (S)-3-Hydroxydodecanoyl-CoA. (S)-3-Hydroxydodecanoyl-CoA <=> 2-trans-Dodecenoyl-CoA + H2O (R04170, EC 4.2.1.17). Catalysed by enoyl-CoA hydratase: OIE69_14335; 3-hydroxyacyl-CoA dehydrogenase / enoyl-CoA hydratase / 3-hydroxybutyryl-CoA epimerase: OIE69_06840.
(11) (S)-3-Hydroxydodecanoyl-CoA <=> 3-Oxododecanoyl-CoA. (S)-3-Hydroxydodecanoyl-CoA + NAD+ <=> 3-Oxododecanoyl-CoA + NADH + H+ (R04741, EC 1.1.1.35). Catalysed by 3-hydroxyacyl-CoA dehydrogenase / enoyl-CoA hydratase / 3-hydroxybutyryl-CoA epimerase: OIE69_06840.
(12) 3-Oxododecanoyl-CoA <=> Decanoyl-CoA + Acetyl-CoA. Decanoyl-CoA + Acetyl-CoA <=> CoA + 3-Oxododecanoyl-CoA (R04742, EC 2.3.1.16). Catalysed by acetyl-CoA acyltransferase: OIE69_11950, OIE69_15325, OIE69_17830, OIE69_27535.
(13) Decanoyl-CoA => trans-Dec-2-enoyl-CoA. Decanoyl-CoA + FAD <=> trans-Dec-2-enoyl-CoA + FADH2 (R04754, EC 1.3.8.7, 1.3.8.8). Catalysed by acyl-CoA dehydrogenase: OIE69_12100, OIE69_26235, OIE69_30910; long-chain-acyl-CoA dehydrogenase: OIE69_06850, OIE69_25420.
(14) trans-Dec-2-enoyl-CoA <=> (S)-Hydroxydecanoyl-CoA. (S)-Hydroxydecanoyl-CoA <=> trans-Dec-2-enoyl-CoA + H2O (R04744, EC 4.2.1.17). Catalysed by enoyl-CoA hydratase: OIE69_14335; 3-hydroxyacyl-CoA dehydrogenase / enoyl-CoA hydratase / 3-hydroxybutyryl-CoA epimerase: OIE69_06840.
(15) (S)-Hydroxydecanoyl-CoA <=> 3-Oxodecanoyl-CoA. Reaction R04743. No gene is listed for this step.
(16) 3-Oxodecanoyl-CoA <=> Octanoyl-CoA + Acetyl-CoA. Octanoyl-CoA + Acetyl-CoA <=> CoA + 3-Oxodecanoyl-CoA (R03778, EC 2.3.1.16). Catalysed by acetyl-CoA acyltransferase: OIE69_11950, OIE69_15325, OIE69_17830, OIE69_27535.
(17) Octanoyl-CoA => trans-Oct-2-enoyl-CoA. Octanoyl-CoA + FAD <=> trans-Oct-2-enoyl-CoA + FADH2 (R03777, EC 1.3.8.7, 1.3.8.8). Catalysed by acyl-CoA dehydrogenase: OIE69_12100, OIE69_26235, OIE69_30910; long-chain-acyl-CoA dehydrogenase: OIE69_06850, OIE69_25420.
(18) trans-Oct-2-enoyl-CoA <=> (S)-3-Hydroxyoctanoyl-CoA. (S)-3-Hydroxyoctanoyl-CoA <=> trans-Oct-2-enoyl-CoA + H2O (R04746, EC 4.2.1.17). Catalysed by enoyl-CoA hydratase: OIE69_14335; 3-hydroxyacyl-CoA dehydrogenase / enoyl-CoA hydratase / 3-hydroxybutyryl-CoA epimerase: OIE69_06840.
(19) (S)-3-Hydroxyoctanoyl-CoA <=> 3-Oxooctanoyl-CoA. (S)-3-Hydroxyoctanoyl-CoA + NAD+ <=> 3-Oxooctanoyl-CoA + NADH + H+ (R04745, EC 1.1.1.35). Catalysed by 3-hydroxyacyl-CoA dehydrogenase / enoyl-CoA hydratase / 3-hydroxybutyryl-CoA epimerase: OIE69_06840.
(20) 3-Oxooctanoyl-CoA <=> Hexanoyl-CoA + Acetyl-CoA. Hexanoyl-CoA + Acetyl-CoA <=> CoA + 3-Oxooctanoyl-CoA (R04747, EC 2.3.1.16). Catalysed by acetyl-CoA acyltransferase: OIE69_11950, OIE69_15325, OIE69_17830, OIE69_27535.
(21) Hexanoyl-CoA => trans-Hex-2-enoyl-CoA. Hexanoyl-CoA + FAD <=> trans-Hex-2-enoyl-CoA + FADH2 (R04751, EC 1.3.8.7, 1.3.8.8). Catalysed by acyl-CoA dehydrogenase: OIE69_12100, OIE69_26235, OIE69_30910; long-chain-acyl-CoA dehydrogenase: OIE69_06850, OIE69_25420.
(22) trans-Hex-2-enoyl-CoA <=> (S)-Hydroxyhexanoyl-CoA. (S)-Hydroxyhexanoyl-CoA <=> trans-Hex-2-enoyl-CoA + H2O (R04749, EC 4.2.1.17). Catalysed by enoyl-CoA hydratase: OIE69_14335; 3-hydroxyacyl-CoA dehydrogenase / enoyl-CoA hydratase / 3-hydroxybutyryl-CoA epimerase: OIE69_06840.
(23) (S)-Hydroxyhexanoyl-CoA <=> 3-Oxohexanoyl-CoA. (S)-Hydroxyhexanoyl-CoA + NAD+ <=> 3-Oxohexanoyl-CoA + NADH + H+ (R04748, EC 1.1.1.35). Catalysed by 3-hydroxyacyl-CoA dehydrogenase / enoyl-CoA hydratase / 3-hydroxybutyryl-CoA epimerase: OIE69_06840.
(24) 3-Oxohexanoyl-CoA <=> Butanoyl-CoA + Acetyl-CoA. Acetyl-CoA + Butanoyl-CoA <=> CoA + 3-Oxohexanoyl-CoA (R01177, EC 2.3.1.16, 2.3.1.9). Catalysed by acetyl-CoA C-acetyltransferase: OIE69_06845, OIE69_14590, OIE69_24115, OIE69_33095, OIE69_40260, OIE69_15325, OIE69_27535; acetyl-CoA acyltransferase: OIE69_11950, OIE69_15325, OIE69_17830, OIE69_27535.
(25) Butanoyl-CoA => Crotonoyl-CoA. Butanoyl-CoA + FAD <=> FADH2 + Crotonoyl-CoA (R01175, EC 1.3.8.7). Catalysed by acyl-CoA dehydrogenase: OIE69_12100, OIE69_26235, OIE69_30910.
(26) Crotonoyl-CoA <=> (S)-3-Hydroxybutanoyl-CoA. (S)-3-Hydroxybutanoyl-CoA <=> Crotonoyl-CoA + H2O (R03026, EC 4.2.1.17). Catalysed by enoyl-CoA hydratase: OIE69_14335; 3-hydroxyacyl-CoA dehydrogenase / enoyl-CoA hydratase / 3-hydroxybutyryl-CoA epimerase: OIE69_06840.
(27) (S)-3-Hydroxybutanoyl-CoA <=> Acetoacetyl-CoA. (S)-3-Hydroxybutanoyl-CoA + NAD+ <=> Acetoacetyl-CoA + NADH + H+ (R01975, EC 1.1.1.35). Catalysed by 3-hydroxyacyl-CoA dehydrogenase / enoyl-CoA hydratase / 3-hydroxybutyryl-CoA epimerase: OIE69_06840.
(28) Acetoacetyl-CoA <=> Acetyl-CoA. 2 Acetyl-CoA <=> CoA + Acetoacetyl-CoA (R00238, EC 2.3.1.16, 2.3.1.9). Catalysed by acetyl-CoA C-acetyltransferase: OIE69_06845, OIE69_14590, OIE69_24115, OIE69_33095, OIE69_40260, OIE69_15325, OIE69_27535; acetyl-CoA acyltransferase: OIE69_11950, OIE69_15325, OIE69_17830, OIE69_27535.

## Further reactions
* Hexadecanoic acid <=> Palmitoyl-CoA. ATP + Hexadecanoic acid + CoA <=> AMP + Palmitoyl-CoA + Diphosphate (R01280, EC 6.2.1.3). Catalysed by long-chain-fatty-acid---CoA ligase: OIE69_08005, OIE69_08175, OIE69_10325, OIE69_26370, OIE69_28635, OIE69_30895, OIE69_33030.
* (S)-3-Hydroxybutanoyl-CoA <=> (R)-3-Hydroxybutanoyl-CoA (R03276, EC 5.1.2.3). Catalysed by 3-hydroxyacyl-CoA dehydrogenase / enoyl-CoA hydratase / 3-hydroxybutyryl-CoA epimerase: OIE69_06840.
* Glutaryl-CoA => Crotonoyl-CoA. Glutaryl-CoA + FAD <=> FADH2 + Crotonoyl-CoA + CO2 (R02487, EC 1.3.8.6). Catalysed by glutaryl-CoA dehydrogenase: OIE69_30590.
* Primary alcohol <=> Aldehyde. Primary alcohol + NAD+ <=> Aldehyde + NADH + H+ (R00623, EC 1.1.1.1). Catalysed by alcohol dehydrogenase: OIE69_12185; S-(hydroxymethyl)glutathione dehydrogenase / alcohol dehydrogenase: OIE69_27665, OIE69_30815; alcohol dehydrogenase, propanol-preferring: OIE69_10595, OIE69_23450, OIE69_33405.
* Aldehyde <=> Fatty acid. Aldehyde + NAD+ + H2O <=> Fatty acid + NADH + H+ (R00631, EC 1.2.1.3). Catalysed by aldehyde dehydrogenase (NAD+): OIE69_01050, OIE69_01460, OIE69_04765, OIE69_16795, OIE69_27570, OIE69_30810, OIE69_37750, OIE69_38640.
* Oxidized rubredoxin => Reduced rubredoxin. 2 Reduced rubredoxin + NAD+ + H+ <=> 2 Oxidized rubredoxin + NADH (R02000, EC 1.18.1.3). Catalysed by 3-phenylpropionate/trans-cinnamate dioxygenase ferredoxin reductase component: OIE69_26705, OIE69_28785, OIE69_36785.

This pathway is Fatty acid degradation - Actinacidiphila glaucinigra.
KEGG pathway agla00071
Class: Metabolism > Lipid metabolism

## Modules complete in this genome
* beta-Oxidation, acyl-CoA synthesis (M00086)
* beta-Oxidation (M00087)
